MapMan bin: RNA processing > RNA chaperone activities > RNA chaperone (CSP)
Species: Oryza brachyantha
Database: MapMan bin assignment (PLAZA 5.0)
Identifier: 16.7.1
Parent bin: RNA processing > RNA chaperone activities

Genes assigned to this bin (2):
- OB02G23180
- OB08G12040
